One subsystem of Gut microbiome atlas model msp_0484, a genome-scale metabolic model of unclassified Faecalibacterium (metagenomic species pangenome msp_0484): 11 reactions.
The model file names no subsystems; reactions are grouped by the subsystem or pathway that their identifiers have in BiGG, VMH, KEGG or MetaCyc, so a group may be only a fragment of its pathway.

reaction | equation | compartment | EC | gene rule | PMID
5'-deoxy-5-fluorocytidine aminohydrolase | NH3 + Doxifluridine => H2O + H+ + 5'-Deoxy-5-fluorocytidine | cytosol | 3.5.4.5 | - | -
5-fluorouridine:phosphate alpha-D-ribosyltransferase | Ribose 1-phosphate + 5-FU <=> Phosphate + H+ + 5-Fluorouridine | cytosol | 2.4.2.3 | - | -
ATP:5-fluorouridine 5'-phosphotransferase | ATP + 5-Fluorouridine <=> ADP + 5-Fluorouridine monophosphate | cytosol | 2.7.1.48 | - | -
5-fluorouridine monophosphate:diphosphate | PRPP + 5-FU => PPi + 5-Fluorouridine monophosphate | cytosol | 2.4.2.10 | - | -
ATP:5-fluorodeoxyuridine 5'-phosphotransferase | ATP + Floxuridine => ADP + 5-Fluorodeoxyuridine monophosphate | cytosol | 2.7.1.21 | - | -
6-thioinosine 5'-monophosphate:diphosphate | PRPP + Mercaptopurine <=> PPi + 6-Thioinosine 5'-monophosphate | cytosol | 2.4.2.8 | - | -
6-thioinosine 5'-monophosphate:NAD+ oxidoreductase | H2O + NAD + 6-Thioinosine 5'-monophosphate <=> NADH + H+ + 6-Thioxanthine 5'-monophosphate | cytosol | 1.1.1.205 | - | -
6-methylthiopurine 5'-monophosphate ribonucleotide:diphosphate | PRPP + 6-Methylmercaptopurine => PPi + 6-Methylthioinosine-5'-monophosphate | cytosol | 2.4.2.8 | - | -
6-thioguanosine monophosphate:diphosphate | PRPP + Thioguanine <=> PPi + 6-Thioguanosine monophosphate | cytosol | 2.4.2.8 | - | -
6-thioxanthine 5'-monophosphate:L-glutamine amido-ligase | PPi + AMP + L-Glutamate + H+ + 6-Thioguanosine monophosphate => H2O + ATP + L-Glutamine + 6-Thioxanthine 5'-monophosphate | cytosol | 6.3.5.2 | - | -
SN38 glucuronide glucuronosohydrolase | H2O + SN-38G => Glucuronate + SN-38 | cytosol | 3.2.1.31 | - | -

Subsystem: Drug metabolism - other enzymes